Nicotinate and nicotinamide metabolism - Anoxybacillus sp. PDR2
KEGG pathway and00760
Organism: Anoxybacillus sp. PDR2 (Prokaryotes > Bacteria > Bacilli > Anoxybacillus)
Projected from a reference pathway through KEGG orthologs, so not all of it need apply to this organism.
Class: Metabolism > Metabolism of cofactors and vitamins

## NAD biosynthesis, aspartate => quinolinate => NAD (module M00115, complete in this genome)
1) L-Aspartate => Iminoaspartate. L-Aspartate + Oxygen <=> Iminoaspartate + Hydrogen peroxide (R00481, EC 1.4.3.16). Catalysed by L-aspartate oxidase: nadB (GRQ40_13760).
2) Iminoaspartate => Quinolinate. Quinolinate + 2 H2O + Orthophosphate <=> Iminoaspartate + Glycerone phosphate (R04292, EC 2.5.1.72). Catalysed by quinolinate synthase: nadA (GRQ40_13750).
3) Quinolinate => Nicotinate D-ribonucleotide. Nicotinate D-ribonucleotide + Diphosphate + CO2 <=> Quinolinate + 5-Phospho-alpha-D-ribose 1-diphosphate (R03348, EC 2.4.2.19). Catalysed by nicotinate-nucleotide pyrophosphorylase (carboxylating): nadC (GRQ40_13755).
4) Nicotinate D-ribonucleotide <=> Deamino-NAD+. ATP + Nicotinate D-ribonucleotide <=> Diphosphate + Deamino-NAD+ (R03005, EC 2.7.7.18). Catalysed by nicotinate-nucleotide adenylyltransferase: GRQ40_13390.
5) Deamino-NAD+ => NAD+. ATP + Deamino-NAD+ + Ammonia <=> AMP + Diphosphate + NAD+ (R00189, EC 6.3.1.5). Catalysed by NAD+ synthase: nadE (GRQ40_13735).

## Further reactions
Nicotinate D-ribonucleotide <=> Nicotinate. Nicotinate D-ribonucleotide + Diphosphate + ADP + Orthophosphate <=> Nicotinate + 5-Phospho-alpha-D-ribose 1-diphosphate + ATP + H2O + H+ (R01724, EC 6.3.4.21). Catalysed by nicotinate phosphoribosyltransferase: GRQ40_14805.
Nicotinate D-ribonucleoside <=> Nicotinate. Nicotinate D-ribonucleoside + Orthophosphate <=> Nicotinate + alpha-D-Ribose 1-phosphate + H+ (R02295, EC 2.4.2.1). Catalysed by purine-nucleoside phosphorylase: GRQ40_12315; purine-nucleoside phosphorylase: deoD (GRQ40_09840).
Nicotinamide D-ribonucleotide <=> NAD+. ATP + Nicotinamide D-ribonucleotide <=> Diphosphate + NAD+ (R00137, EC 2.7.7.18). Catalysed by nicotinate-nucleotide adenylyltransferase: GRQ40_13390.
NAD+ => NADP+. ATP + NAD+ <=> ADP + NADP+ (R00104, EC 2.7.1.23). Catalysed by NAD+ kinase: GRQ40_04330, GRQ40_14685.
NAD+ => Nicotinamide. NAD+ + Histone N6-acetyl-L-lysine + H2O <=> Nicotinamide + Histone-L-lysine + O-Acetyl-ADP-ribose + H+ (R10633, EC 2.3.1.286). Catalysed by NAD-dependent protein deacetylase/lipoamidase: GRQ40_07855, GRQ40_09415.
NAD+ => Nicotinamide. NAD+ + Protein N6-acetyl-L-lysine + H2O <=> Nicotinamide + Protein lysine + O-Acetyl-ADP-ribose + H+ (R10634, EC 2.3.1.286). Catalysed by NAD-dependent protein deacetylase/lipoamidase: GRQ40_07855, GRQ40_09415.
Nicotinamide-beta-riboside <=> Nicotinamide. Nicotinamide-beta-riboside + Orthophosphate <=> Nicotinamide + alpha-D-Ribose 1-phosphate (R02294, EC 2.4.2.1). Catalysed by purine-nucleoside phosphorylase: GRQ40_12315; purine-nucleoside phosphorylase: deoD.

## Modules complete in this genome
NAD biosynthesis, aspartate => quinolinate => NAD (M00115)
